Starch and sucrose metabolism - Herbaspirillum huttiense
KEGG pathway hhf00500
Organism: Herbaspirillum huttiense (Prokaryotes > Bacteria > Betaproteobacteria > Herbaspirillum)
Derived from the reference map by orthology, which does not show that the pathway is active here.
Only part of this genome's gene assignments is listed here.
Class: Metabolism > Carbohydrate metabolism

Trehalose biosynthesis, D-glucose-1P => trehalose (module M00565, partly present):
(1) D-Glucose 1-phosphate => ADP-glucose. Reaction R00948.
(2) ADP-glucose => Amylose. ADP-glucose + Amylose <=> ADP + Amylose (R02421, EC 2.4.1.21). Catalysed by starch synthase: glgA (E2K99_13300).
(3) Amylose <=> Starch (R02110, EC 2.4.1.18). Catalysed by 1,4-alpha-glucan branching enzyme: glgB (E2K99_13295).
(4) Starch => Maltodextrin. Starch + n H2O <=> (n+1) Maltodextrin (R11261, EC 3.2.1.68). Catalysed by isoamylase: glgX (E2K99_13290).
(5) Maltodextrin <=> 1-alpha-D-[(1->4)-alpha-D-Glucosyl](n-1)-alpha-D-glucopyranoside (R01824, EC 5.4.99.15). Catalysed by (1->4)-alpha-D-glucan 1-alpha-D-glucosylmutase: treY (E2K99_13275).
(6) 1-alpha-D-[(1->4)-alpha-D-Glucosyl](n-1)-alpha-D-glucopyranoside => alpha,alpha-Trehalose. 1-alpha-D-[(1->4)-alpha-D-Glucosyl](n-1)-alpha-D-glucopyranoside + H2O <=> alpha,alpha-Trehalose + Maltodextrin (R11256, EC 3.2.1.141). Catalysed by maltooligosyltrehalose trehalohydrolase: treZ (E2K99_13285).

Further reactions:
* D-Glucose 1-phosphate => UDP-glucose. UTP + D-Glucose 1-phosphate <=> Diphosphate + UDP-glucose (R00289, EC 2.7.7.9). Catalysed by UTP--glucose-1-phosphate uridylyltransferase: galU (E2K99_11325), galU (E2K99_14210); UTP---glucose-1-phosphate uridylyltransferase: E2K99_10165.
* Starch => D-Glucose 1-phosphate. Starch + Orthophosphate <=> Amylose + D-Glucose 1-phosphate (R02111, EC 2.4.1.1). Catalysed by 4-alpha-glucanotransferase: malQ (E2K99_13280).
* D-Glucose 1-phosphate <=> D-Glucose 6-phosphate (R08639, EC 5.4.2.2). Catalysed by phosphoglucomutase: E2K99_14195; phosphomannomutase / phosphoglucomutase: E2K99_02755.
* D-Glucose 1-phosphate => CDP-glucose. CTP + D-Glucose 1-phosphate <=> Diphosphate + CDP-glucose (R00956, EC 2.7.7.33). Catalysed by glucose-1-phosphate cytidylyltransferase: rfbF (E2K99_22590).
* D-Glucose => D-Glucose 6-phosphate. ATP + D-Glucose <=> ADP + D-Glucose 6-phosphate (R00299, EC 2.7.1.2). Catalysed by glucokinase: E2K99_18235.
* D-Glucose 6-phosphate <=> D-Fructose 6-phosphate (R00771, EC 5.3.1.9). Catalysed by glucose-6-phosphate isomerase: E2K99_05240, E2K99_13270.
* UDP-glucose + D-Glucose 6-phosphate => alpha,alpha'-Trehalose 6-phosphate. UDP-glucose + alpha-D-Glucose 6-phosphate <=> UDP + alpha,alpha'-Trehalose 6-phosphate (R02737, EC 2.4.1.15). Catalysed by trehalose 6-phosphate synthase: otsA (E2K99_01255).
* alpha,alpha'-Trehalose 6-phosphate => alpha,alpha-Trehalose. alpha,alpha'-Trehalose 6-phosphate + H2O <=> alpha,alpha-Trehalose + Orthophosphate (R02778, EC 3.1.3.12). Catalysed by trehalose 6-phosphate phosphatase: otsB (E2K99_01245).
* Cellobiose => D-Glucose. Cellobiose + H2O <=> 2 D-Glucose (R00306, EC 3.2.1.21). Catalysed by beta-glucosidase: bglX (E2K99_25265).
* Cellodextrin => Cellobiose + D-Glucose. Cellodextrin + (n-2) H2O <=> (n-2) D-Glucose + Cellobiose (R02887, EC 3.2.1.21). Catalysed by beta-glucosidase: bglX.
* Maltose => D-Glucose + Amylose. Amylose + n D-Glucose <=> n Maltose (R05196, EC 2.4.1.25). Catalysed by 4-alpha-glucanotransferase: malQ.
* D-Fructose => D-Fructose 6-phosphate. ATP + D-Fructose <=> ADP + D-Fructose 6-phosphate (R00760, EC 2.7.1.4). Catalysed by fructokinase: E2K99_02485.
* UDP-glucose => Cellulose. UDP-glucose + Cellulose <=> UDP + Cellulose (R02889, EC 2.4.1.12). Catalysed by cellulose synthase (UDP-forming): bcsA (E2K99_06340).
* beta-D-Glucoside => D-Glucose. beta-D-Glucoside + H2O <=> D-Glucose + ROH (R03527, EC 3.2.1.21). Catalysed by beta-glucosidase: bglX.
